Glycosphingolipid biosynthesis - ganglio series - Fusarium pseudograminearum
KEGG pathway fpu00604
Organism: Fusarium pseudograminearum (Eukaryotes > Fungi > Ascomycetes > Sordariomycetes)
Projected from a reference pathway through KEGG orthologs, so not all of it need apply to this organism.
Class: Metabolism > Glycan biosynthesis and metabolism

Reactions:
  GM2 => GM3. GM2 + H2O <=> GM3 + N-Acetyl-D-galactosamine (R06004, EC 3.2.1.52). Catalysed by hexosaminidase: FPSE_01228, FPSE_10962, FPSE_11594.

Other genes on the map:
  FPSE_11973: hypothetical protein [K03372; EC 2.3.1.-]
